Clusters of the STRING functional association network
Organism: Oryzias latipes

ASAP complex: LOC101170959, Pnn, sap18, rnps1, acin1
Mixed, incl. Transcription export complex, and snRNA export from nucleus: LOC101163463, LOC101175372, srrt, thoc5, thoc2, Zc3h11a, DDX39A, chtop, ncbp2, ALYREF, poldip3, thoc1, phax, NCBP1, thoc7, sarnp, thoc6, thoc3
THO complex, and Chromatin target of PRMT1 protein, C-terminal: LOC101163463, thoc5, thoc2, ALYREF, poldip3, thoc1, thoc7, sarnp, thoc6, thoc3
THO complex part of transcription export complex: thoc5, thoc2, thoc1, thoc7, thoc3
Mixed, incl. SWAP/Surp, and PUF60, RNA recognition motif 2: fubp1, smndc1, khdc4, khsrp, PUF60, ccdc97, LOC101173152, LOC101171279, LOC101161529, LOC101156759, cherp, u2surp, rbm17, LOC101174037, gpatch11
Mixed, incl. SWAP/Surp, and PUF60, RNA recognition motif 2: fubp1, smndc1, khsrp, PUF60, LOC101173152, LOC101171279, LOC101156759, cherp, u2surp, rbm17
SR140, RNA recognition motif, and Survival motor neuron, Tudor domain: smndc1, LOC101156759, cherp, u2surp, rbm17
Mixed, incl. Histone H4-K20 demethylation, and Transcription factor S-II (TFIIS), central domain: arid5b, kdm7a, LOC101168105, LOC101161056, LOC101173321, phf2
Mixed, incl. Translational initiation, and PABC (PABP) domain: LOC111948052, paip1, LOC101169122, apmap, trnt1, PNPT1, LOC101171347, rexo2, eif4ebp1, eif4g2, pan3, eif4a2, rexo1, REXO5, LOC101167536, LOC101155548, EIF4E3, ddx3x, pan2, cirbp, eif4b, LOC101166676, eif4g3, pabpc4, LOC101166761, LOC101156233, LOC101169085, LOC101173597, LOC101158309, larp1, eif4h, LOC100049330, pabpc1, EIF4E3-2, ENSORLP00000033233, LOC101165490, eif4ebp2, LOC101158558, LOC101156769, LOC101161371, EIF4G1, ENSORLP00000042624, eif4e2, LOC101167163, LOC101161853, LOC105354555, ENSORLP00000045851
Mixed, incl. Deadenylation of mRNA, and Initiation factor 4G: LOC111948052, paip1, LOC101169122, LOC101171347, eif4ebp1, eif4g2, pan3, eif4a2, LOC101167536, LOC101155548, EIF4E3, pan2, cirbp, eif4b, eif4g3, pabpc4, LOC101166761, LOC101156233, LOC101169085, LOC101158309, larp1, eif4h, LOC100049330, pabpc1, EIF4E3-2, LOC101165490, eif4ebp2, LOC101158558, LOC101156769, EIF4G1, ENSORLP00000042624, eif4e2, LOC101167163, LOC101161853, LOC105354555, ENSORLP00000045851
Mixed, incl. Eukaryotic translation initiation factor 4F complex, and PABC (PABP) domain: LOC111948052, paip1, LOC101169122, LOC101171347, eif4ebp1, eif4g2, pan3, eif4a2, LOC101167536, LOC101155548, EIF4E3, pan2, cirbp, eif4b, eif4g3, pabpc4, LOC101166761, LOC101156233, LOC101169085, LOC101158309, larp1, eif4h, LOC100049330, pabpc1, EIF4E3-2, LOC101165490, eif4ebp2, LOC101158558, LOC101156769, EIF4G1, eif4e2
Mixed, incl. Eukaryotic translation initiation factor 4F complex, and PABC (PABP) domain: paip1, LOC101169122, LOC101171347, eif4ebp1, eif4g2, pan3, eif4a2, LOC101167536, LOC101155548, EIF4E3, pan2, eif4b, eif4g3, pabpc4, LOC101166761, LOC101156233, LOC101169085, larp1, eif4h, LOC100049330, pabpc1, EIF4E3-2, LOC101165490, LOC101158558, EIF4G1, eif4e2
Mixed, incl. Eukaryotic translation initiation factor 4F complex, and PABP, RNA recognition motif 1: paip1, LOC101169122, eif4ebp1, eif4g2, eif4a2, LOC101155548, EIF4E3, eif4b, eif4g3, pabpc4, LOC101166761, LOC101156233, LOC101169085, eif4h, LOC100049330, pabpc1, EIF4E3-2, LOC101165490, LOC101158558, EIF4G1, eif4e2
Mixed, incl. PABP, RNA recognition motif 1, and RNA strand-exchange activity: paip1, LOC101169122, eif4a2, LOC101155548, eif4b, pabpc4, LOC101156233, LOC101169085, eif4h, pabpc1, LOC101158558
ATP-dependent RNA helicase eIF4A, DEAD-box helicase domain, and Initiation factor 4G: eif4a2, LOC101155548, eif4b, LOC101156233, LOC101169085, LOC101158558
Initiation factor 4G, and Eukaryotic initiation factor 4E: eif4g2, EIF4E3, eif4g3, EIF4E3-2, EIF4G1, eif4e2
Mixed, incl. Amine-lyase activity, and RNA exonuclease 1-like, exonuclease domain: apmap, trnt1, PNPT1, rexo2, rexo1, REXO5, ddx3x, LOC101166676, LOC101173597, ENSORLP00000033233, LOC101161371
RNA exonuclease 1-like, exonuclease domain, and Mitochondrial RNA 3-end processing: trnt1, PNPT1, rexo2, rexo1, REXO5, ENSORLP00000033233
Mixed, incl. mRNA decay by 5 to 3 exoribonuclease, and NUDIX domain: dcp1a, LOC101174467, LOC101175201, c13h19orf54, vat1l, naxe, Nufip2, LOC101170530, nudt7, trnau1ap, LOC101162877, LOC101155476, edc4, helz, dcp1b, H2MGK1_ORYLA, LOC101167942, nudt8, naxd, dcp2, patl1, ENSORLP00000027141, ddx6, Lsm14a, atxn2, LOC101166621, yjefn3, LOC101169936, ENSORLP00000040491, xrn1, LSM14B, LOC105356805, eif4enif1, LOC101173445, LOC101166148, nudt3, lsm1
mRNA decay by 5 to 3 exoribonuclease, and NUDIX domain: dcp1a, LOC101174467, c13h19orf54, vat1l, naxe, nudt7, LOC101155476, edc4, dcp1b, H2MGK1_ORYLA, LOC101167942, nudt8, naxd, dcp2, patl1, ENSORLP00000027141, ddx6, Lsm14a, LOC101166621, yjefn3, LOC101169936, ENSORLP00000040491, xrn1, LSM14B, LOC105356805, eif4enif1, LOC101173445, LOC101166148, nudt3, lsm1
mRNA decay by 5 to 3 exoribonuclease, and TFG box: dcp1a, LOC101174467, c13h19orf54, naxe, edc4, dcp1b, H2MGK1_ORYLA, LOC101167942, dcp2, patl1, ENSORLP00000027141, ddx6, Lsm14a, LOC101166621, LOC101169936, ENSORLP00000040491, xrn1, LSM14B, LOC105356805, eif4enif1, LOC101173445, LOC101166148, nudt3, lsm1
mRNA decay by 5 to 3 exoribonuclease, and P-body assembly: dcp1a, LOC101174467, c13h19orf54, naxe, edc4, dcp1b, H2MGK1_ORYLA, LOC101167942, dcp2, patl1, ENSORLP00000027141, ddx6, Lsm14a, LOC101169936, ENSORLP00000040491, xrn1, eif4enif1, LOC101166148, lsm1
Methylguanosine-cap decapping: dcp1a, LOC101174467, edc4, dcp1b, LOC101167942, dcp2, ENSORLP00000027141, ddx6, LOC101169936, ENSORLP00000040491, xrn1
Deadenylation-dependent decapping of nuclear-transcribed mRNA: dcp1a, LOC101174467, dcp1b, dcp2, ENSORLP00000040491, xrn1
Deadenylation-independent decapping of nuclear-transcribed mRNA, and Dcp2, box A domain: edc4, LOC101167942, ENSORLP00000027141, ddx6, LOC101169936
Histone deacetylase complex, and HDACs deacetylate histones: LOC101167110, rcor3, LOC101169275, LOC101155869, hmg20b, brms1, rcor2, LOC101174845, LOC101167742, hdac10, H2M348_ORYLA, mta3, LOC101172976, gatad2b, mta1, mta2, kdm1a, phf12, LOC101155594, phf21a, LOC101163357, wdr73, LOC101173502, sap130, sap30l, aire, LOC101172488, LOC101156710, chd5, brms1l, ing1, rcor1, rest, hdac8, ENSORLP00000026680, LOC101172482, sin3a, LOC110017569, chd4, ENSORLP00000029602, LOC101157017, sin3b, hdac9, LOC101168266, ENSORLP00000034331, ENSORLP00000034863, hdac5, hmg20a, ENSORLP00000039328, suds3, LOC101163723, LOC101155279, ENSORLP00000042217, arid4b, HDAC4, PHF21B, LOC101161599, Arid4a, LOC101167186
LsmAD domain, and AD domain: LOC101175201, Nufip2, trnau1ap, LOC101162877, atxn2
TP53 regulates transcription of additional cell cycle genes whose exact role in the p53 pathway remain uncertain, and Nanos/Xcat2: noct, LOC101160421, LOC101173496, nanos2, tob1, pum1, nanos3, cnot1, TOB2, cnot9, LOC101158966, LOC101162525, pde12, cnot6l, H2N2K4_ORYLA, agfg1, cnot8, dnd1, samd4b, pum2, ddx4, boll, cnot3, cnot11, CNOT2, btg3, cnot4, LOC101168303, nanos1a, LOC101165240, dazl, cnot10
CCR4-NOT complex, and Anti-proliferative protein: noct, LOC101160421, LOC101173496, cnot1, TOB2, cnot9, LOC101158966, LOC101162525, pde12, cnot6l, H2N2K4_ORYLA, cnot8, cnot3, cnot11, CNOT2, btg3, cnot4, LOC101168303, LOC101165240, cnot10
HDACs deacetylate histones, and Sin3 complex: LOC101167110, rcor3, LOC101169275, LOC101155869, hmg20b, brms1, rcor2, LOC101174845, LOC101167742, hdac10, H2M348_ORYLA, mta3, LOC101172976, gatad2b, mta1, mta2, kdm1a, phf12, phf21a, LOC101163357, wdr73, LOC101173502, sap130, sap30l, aire, LOC101172488, LOC101156710, chd5, brms1l, ing1, rcor1, rest, hdac8, ENSORLP00000026680, LOC101172482, sin3a, LOC110017569, chd4, ENSORLP00000029602, sin3b, hdac9, LOC101168266, ENSORLP00000034331, ENSORLP00000034863, hmg20a, suds3, LOC101163723, LOC101155279, ENSORLP00000042217, arid4b, PHF21B, LOC101161599, Arid4a, LOC101167186
CCR4-NOT complex: noct, LOC101160421, cnot1, cnot9, LOC101162525, pde12, cnot6l, cnot8, cnot3, cnot11, CNOT2, cnot4, LOC101168303, LOC101165240, cnot10
CCR4-NOT complex: cnot1, cnot9, LOC101162525, cnot8, cnot3, cnot11, CNOT2, cnot4, LOC101168303, cnot10
CCR4-NOT complex: cnot1, cnot9, cnot11, cnot4, cnot10
Mixed, incl. Nanos/Xcat2, and Pumilio, RNA binding domain: nanos2, pum1, nanos3, dnd1, ddx4, dazl
HDACs deacetylate histones, and Sin3 complex: LOC101167110, rcor3, LOC101169275, LOC101155869, hmg20b, brms1, rcor2, LOC101174845, LOC101167742, hdac10, H2M348_ORYLA, mta3, LOC101172976, gatad2b, mta1, mta2, kdm1a, phf12, phf21a, LOC101163357, wdr73, LOC101173502, sap130, sap30l, aire, LOC101172488, LOC101156710, chd5, brms1l, ing1, rcor1, rest, hdac8, LOC101172482, sin3a, LOC110017569, chd4, sin3b, hdac9, LOC101168266, hmg20a, suds3, LOC101163723, LOC101155279, arid4b, PHF21B, LOC101161599, Arid4a, LOC101167186
Mixed, incl. Tumor protein p63-regulated gene 1-like, and Negative regulation of mRNA polyadenylation: ybx1, tas1r2c, wrap73, tprg1l, ddx51, LOC101175237, rer1, gpr153, setbp1, prdm16
Sin3-type complex, and Histone deacetylase family: LOC101169275, LOC101155869, brms1, hdac10, H2M348_ORYLA, LOC101172976, phf12, wdr73, sap130, sap30l, LOC101172488, LOC101156710, brms1l, ing1, hdac8, sin3a, LOC110017569, sin3b, hdac9, suds3, LOC101163723, LOC101155279, arid4b, LOC101161599, Arid4a, LOC101167186
Mixed, incl. Tumor protein p63-regulated gene 1-like, and Positive regulation of non-motile cilium assembly: wrap73, tprg1l, ddx51, LOC101175237, gpr153
tRNA-splicing ligase complex: rtraf, c21h2orf49, fam98b, ddx1, rtcb
Protein serine/threonine/tyrosine kinase activity, and Spliceosomal complex assembly: LOC101161885, LOC101162379, LOC101161565, LOC101158555, LOC101159187, SRPK2
